Starch and sucrose metabolism in Aeromonas bestiarum
Subsystem of Aeromonas_bestiarum_S24_bc24__testmultiplegenomes_RAST_fbamodel_SEED_model (TheMEMOLab/SalmonMicrobialGenomeAtlas_SMGA), a genome-scale metabolic model of Aeromonas bestiarum. It holds 9 reactions and 9 genes.
The model file names no subsystems; reactions are grouped by the subsystem or pathway that their identifiers have in BiGG, VMH, KEGG or MetaCyc, so a group may be only a fragment of its pathway.

1. ATP alpha D glucose 1 phosphate adenylyltransferase (rxn00695_c0), EC 2.7.7.27
   ATP + Glucose-1-phosphate → PPi + ADPglucose  (cytosol_0)
   Genes: Aeromonas_bestiarum_S24_bc24__testmultiplegenomes.RAST.CDS.2314 or Aeromonas_bestiarum_S24_bc24__testmultiplegenomes.RAST.CDS.3147 or Aeromonas_bestiarum_S24_bc24__testmultiplegenomes.RAST.CDS.1187

2. alpha,alpha-Trehalose-6-phosphate phosphoglucohydrolase (rxn00606_c0), EC 3.2.1.122, 3.2.1.93
   H2O + Trehalose 6-phosphate ⇌ D-Glucose + D-glucose-6-phosphate  (cytosol_0)
   Genes: Aeromonas_bestiarum_S24_bc24__testmultiplegenomes.RAST.CDS.1826 or Aeromonas_bestiarum_S24_bc24__testmultiplegenomes.RAST.CDS.1163

3. Amylomaltase (maltotetraose) (rxn08127_c0), EC 2.4.1.25, 2.4.1.8, 3.2.1.20
   Maltose + Maltotetraose ⇌ D-Glucose + Maltopentaose  (cytosol_0)
   Genes: Aeromonas_bestiarum_S24_bc24__testmultiplegenomes.RAST.CDS.1351

4. Maltose phosphate 1 beta D glucosyltransferase (rxn01132_c0), EC 2.4.1.8
   Phosphate + Maltose ⇌ D-Glucose + beta-D-Glucose 1-phosphate  (cytosol_0)
   Genes: Aeromonas_bestiarum_S24_bc24__testmultiplegenomes.RAST.CDS.2705

5. Amylomaltase (maltopentaose) (rxn08128_c0), EC 2.4.1.25, 2.4.1.8, 3.2.1.20
   Maltose + Maltopentaose ⇌ D-Glucose + Maltohexaose  (cytosol_0)
   Genes: Aeromonas_bestiarum_S24_bc24__testmultiplegenomes.RAST.CDS.1351

6. Amylomaltase (maltotriose) (rxn08126_c0), EC 2.4.1.25, 2.4.1.8, 3.2.1.20
   Maltose + Amylotriose ⇌ D-Glucose + Maltotetraose  (cytosol_0)
   Genes: Aeromonas_bestiarum_S24_bc24__testmultiplegenomes.RAST.CDS.1351

7. Maltodextrin glucosidase (maltotriose) (rxn05746_c0), EC 2.4.1.8, 3.2.1.20
   H2O + Amylotriose ⇌ D-Glucose + Maltose  (cytosol_0)
   Genes: Aeromonas_bestiarum_S24_bc24__testmultiplegenomes.RAST.CDS.793

8. maltose glucohydrolase (rxn00022_c0), EC 3.2.1.20
   H2O + Maltose → 2 D-Glucose  (cytosol_0)
   Genes: Aeromonas_bestiarum_S24_bc24__testmultiplegenomes.RAST.CDS.793

9. cellobiose glucohydrolase (rxn00222_c0), EC 3.2.1.21, 3.2.1.74
   H2O + CELB → 2 D-Glucose  (cytosol_0)
   Genes: Aeromonas_bestiarum_S24_bc24__testmultiplegenomes.RAST.CDS.2373

Genes: Aeromonas_bestiarum_S24_bc24__testmultiplegenomes.RAST.CDS.793, Aeromonas_bestiarum_S24_bc24__testmultiplegenomes.RAST.CDS.1351, Aeromonas_bestiarum_S24_bc24__testmultiplegenomes.RAST.CDS.2314, Aeromonas_bestiarum_S24_bc24__testmultiplegenomes.RAST.CDS.3147, Aeromonas_bestiarum_S24_bc24__testmultiplegenomes.RAST.CDS.1187, Aeromonas_bestiarum_S24_bc24__testmultiplegenomes.RAST.CDS.2705, Aeromonas_bestiarum_S24_bc24__testmultiplegenomes.RAST.CDS.1826, Aeromonas_bestiarum_S24_bc24__testmultiplegenomes.RAST.CDS.1163, Aeromonas_bestiarum_S24_bc24__testmultiplegenomes.RAST.CDS.2373